Thiamine diphosphate biosynthesis in Georgenia soli

Class: Cofactor biosynthesis. Proteins placed by automatic annotation (unreviewed entries).

Sub-pathway: 4-amino-2-methyl-5-diphosphomethylpyrimidine from 5-amino-1-(5-phospho-D-ribosyl)imidazole
Step 2 of 3: hydroxymethylpyrimidine kinase (EC 2.7.1.49); phosphooxymethylpyrimidine kinase (EC 2.7.4.7). Genes: ATJ97_3498 (A0A2A9EPS1)
  4-amino-5-hydroxymethyl-2-methylpyrimidine + ATP = 4-amino-2-methyl-5-(phosphooxymethyl)pyrimidine + ADP + H(+) [RHEA:23096]
  4-amino-2-methyl-5-(phosphooxymethyl)pyrimidine + ATP = 4-amino-2-methyl-5-(diphosphooxymethyl)pyrimidine + ADP [RHEA:19893]

Sub-pathway: thiamine diphosphate from thiamine phosphate
Step 1 of 1: thiamine-phosphate kinase (EC 2.7.4.16). Genes: thiL (ATJ97_3382, A0A2A9ERE6)
  thiamine phosphate + ATP = thiamine diphosphate + ADP [RHEA:15913]
